One subsystem of KBase model GCF_000828915.1, a genome-scale metabolic model of Serpentinimonas maccroryi: 4 reactions and 5 genes.
The model file names no subsystems; reactions are grouped by the subsystem or pathway that their identifiers have in BiGG, VMH, KEGG or MetaCyc, so a group may be only a fragment of its pathway.

reaction | equation | compartment | EC | gene rule | PMID
L-cysteinylglycine dipeptidase | H2O + Cys-Gly ⇌ Glycine + L-Cysteine | cytosol | 3.4.11.1, 3.4.11.2, 3.4.11.23 | SMCB_RS05565 or SMCB_RS01490 or SMCB_RS05215 | -
gamma-L-Glutamyl-L-cysteine:glycine ligase (ADP-forming) | ATP + Glycine + gamma-Glutamylcysteine → ADP + Phosphate + GSH + H+ | cytosol | 6.3.2.3 | SMCB_RS08975 | -
glutathione:NADP+ oxidoreductase | NADP + 2 GSH ⇌ NADPH + H+ + Oxidized glutathione | cytosol | 1.6.4.2, 1.8.1.7 | SMCB_RS01040 | -
glutathione gamma-glutamylaminopeptidase | L-Glutamate + Cys-Gly → H2O + GSH | cytosol | 2.3.2.2, 3.4.19.13 | - | -

Genes: SMCB_RS08975, SMCB_RS05565, SMCB_RS01490, SMCB_RS05215, SMCB_RS01040

Subsystem: Glutathione metabolism